Asparagine biosynthesis in Cronobacter sakazakii ATCC 29544

Genome GCF_000982825.1 (Gammaproteobacteria); 2 of 2 orthologous groups present.

- AsnA, Asparagine synthetase A (COG2502; EC 6.3.1.1): CSK29544_RS04720 (WP_007703614.1, 330 aa)
- AsnB, Asparagine synthetase B (glutamine-hydrolyzing) (COG0367; EC 6.3.5.4): CSK29544_RS19445 (WP_007900511.1, 554 aa)
